# Arginine biosynthesis - Rhodococcus coprophilus
KEGG pathway rcr00220
Organism: Rhodococcus coprophilus (Prokaryotes > Bacteria > Actinomycetota > Rhodococcus)
Genes are placed on KEGG's reference pathway by orthology. The organism may not use every step.
Class: Metabolism > Amino acid metabolism

[Ornithine biosynthesis, glutamate => ornithine (module M00028, complete in this genome)]
1. L-Glutamate => N-Acetyl-L-glutamate. Acetyl-CoA + L-Glutamate <=> CoA + N-Acetyl-L-glutamate (R00259, EC 2.3.1.1). Catalysed by amino-acid N-acetyltransferase: argA (NCTC10994_00865); glutamate N-acetyltransferase / amino-acid N-acetyltransferase: argJ (NCTC10994_00266); N-acetylglutamate synthase: NCTC10994_03436.
2. N-Acetyl-L-glutamate => N-Acetyl-L-glutamate 5-phosphate. ATP + N-Acetyl-L-glutamate <=> ADP + N-Acetyl-L-glutamate 5-phosphate (R02649, EC 2.7.2.8). Catalysed by acetylglutamate kinase: argB (NCTC10994_00267).
3. N-Acetyl-L-glutamate 5-phosphate => N-Acetyl-L-glutamate 5-semialdehyde. N-Acetyl-L-glutamate 5-semialdehyde + Orthophosphate + NADP+ <=> N-Acetyl-L-glutamate 5-phosphate + NADPH + H+ (R03443, EC 1.2.1.38). Catalysed by N-acetyl-gamma-glutamyl-phosphate reductase: argC (NCTC10994_00265).
4. N-Acetyl-L-glutamate 5-semialdehyde => N-Acetylornithine. N-Acetylornithine + 2-Oxoglutarate <=> N-Acetyl-L-glutamate 5-semialdehyde + L-Glutamate (R02283, EC 2.6.1.11). Catalysed by acetylornithine/N-succinyldiaminopimelate aminotransferase: argD (NCTC10994_00268).
5. N-Acetylornithine <=> L-Ornithine. N-Acetylornithine + L-Glutamate <=> L-Ornithine + N-Acetyl-L-glutamate (R02282, EC 2.3.1.35). Catalysed by glutamate N-acetyltransferase / amino-acid N-acetyltransferase: argJ.

[Arginine biosynthesis, ornithine => arginine (module M00844, complete in this genome)]
1. Carbamoyl phosphate + L-Ornithine => L-Citrulline. Carbamoyl phosphate + L-Ornithine <=> Orthophosphate + L-Citrulline (R01398, EC 2.1.3.3). Catalysed by ornithine carbamoyltransferase: argF (NCTC10994_00269).
2. L-Citrulline + L-Aspartate => N-(L-Arginino)succinate. ATP + L-Citrulline + L-Aspartate <=> AMP + Diphosphate + N-(L-Arginino)succinate (R01954, EC 6.3.4.5). Catalysed by argininosuccinate synthase: argG (NCTC10994_00271).
3. N-(L-Arginino)succinate => L-Arginine + Fumarate. N-(L-Arginino)succinate <=> Fumarate + L-Arginine (R01086, EC 4.3.2.1). Catalysed by argininosuccinate lyase: argH (NCTC10994_00272).

[Ornithine-ammonia cycle (module M00978, partly present)]
1. Ammonia => L-Glutamine. ATP + L-Glutamate + Ammonia <=> ADP + Orthophosphate + L-Glutamine (R00253, EC 6.3.1.2). Catalysed by glutamine synthetase: glnT (NCTC10994_01058), glnA2 (NCTC10994_04235), glnA1 (NCTC10994_04242).
2. L-Glutamine => Carbamoyl phosphate. 2 ATP + L-Glutamine + HCO3- + H2O <=> 2 ADP + Orthophosphate + L-Glutamate + Carbamoyl phosphate (R00575, EC 6.3.5.5). Catalysed by carbamoyl-phosphate synthase large subunit: carB_1 (NCTC10994_00652); carbamoyl-phosphate synthase small subunit: carA (NCTC10994_00653).
3. Carbamoyl phosphate => L-Citrulline. Reaction R01398 (argF), as in step 1 of module M00844.
4. L-Citrulline => N-(L-Arginino)succinate. Reaction R01954 (argG), as in step 2 of module M00844.
5. N-(L-Arginino)succinate => L-Arginine. Reaction R01086 (argH), as in step 3 of module M00844.
6. L-Arginine => CO2 + Ammonia. Reaction R13308. No gene is listed for this step.

[Further reactions]
L-Glutamate <=> Ammonia. L-Glutamate + NAD+ + H2O <=> 2-Oxoglutarate + Ammonia + NADH + H+ (R00243, EC 1.4.1.2). Catalysed by glutamate dehydrogenase: gdhB_1 (NCTC10994_01092).
L-Glutamate <=> Ammonia. L-Glutamate + NADP+ + H2O <=> 2-Oxoglutarate + Ammonia + NADPH + H+ (R00248, EC 1.4.1.4). Catalysed by glutamate dehydrogenase (NADP+): gdhA (NCTC10994_01104).
L-Arginine <=> L-Citrulline. L-Arginine + H2O <=> L-Citrulline + Ammonia (R00552, EC 3.5.3.6). Catalysed by arginine deiminase: arcA (NCTC10994_01667).
L-Glutamine => Ammonia. L-Glutamine + H2O <=> L-Glutamate + Ammonia (R00256, EC 3.5.1.2, 6.3.5.5). Catalysed by glutaminase: glsA1 (NCTC10994_02738); carbamoyl-phosphate synthase large subunit: carB_1; carbamoyl-phosphate synthase small subunit: carA; phosphoribosylformylglycinamidine synthase subunit PurQ / glutaminase: purQ (NCTC10994_01963).
Urea <=> Urea-1-carboxylate. ATP + Urea + HCO3- <=> ADP + Orthophosphate + Urea-1-carboxylate (R00774, EC 6.3.4.6). Catalysed by urea/guanidine carboxylase: NCTC10994_01344, accA1_2 (NCTC10994_03486).
Urea-1-carboxylate => CO2. Urea-1-carboxylate + H2O <=> 2 CO2 + 2 Ammonia (R00005, EC 3.5.1.54). Catalysed by allophanate hydrolase: gatA_3 (NCTC10994_03485).
Urea => Ammonia + HCO3-. Urea + 2 H2O <=> HCO3- + 2 Ammonia (R13420, EC 3.5.1.5). Catalysed by urease subunit alpha: ureC (NCTC10994_00630); urease subunit beta: ureB (NCTC10994_00629); urease subunit gamma: ureA (NCTC10994_00627).
2-Oxoglutarate => L-Glutamate. L-Alanine + 2-Oxoglutarate <=> Pyruvate + L-Glutamate (R00258, EC 2.6.1.2). Catalysed by alanine-synthesizing transaminase: NCTC10994_03259.

[Modules complete in this genome]
Ornithine biosynthesis, glutamate => ornithine (M00028)
Arginine biosynthesis, ornithine => arginine (M00844)
